Thiamine metabolism - Chlamydia pneumoniae TW-183
KEGG pathway cpt00730
Organism: Chlamydia pneumoniae TW-183 (Prokaryotes > Bacteria > Chlamydiota > Chlamydia)
Projected from a reference pathway through KEGG orthologs, so not all of it need apply to this organism.
Class: Metabolism > Metabolism of cofactors and vitamins

## Reactions
- Thiamin diphosphate => Thiamin triphosphate. Thiamin diphosphate + ADP <=> Thiamin triphosphate + AMP (R11319, EC 2.7.4.3). Catalysed by adenylate kinase: CpB0251.
- D-Glyceraldehyde 3-phosphate + Pyruvate => 1-Deoxy-D-xylulose 5-phosphate. Pyruvate + D-Glyceraldehyde 3-phosphate <=> 1-Deoxy-D-xylulose 5-phosphate + CO2 (R05636, EC 2.2.1.7). Catalysed by 1-deoxy-D-xylulose-5-phosphate synthase: CpB1102.
- [Enzyme]-cysteine + L-Cysteine => [Enzyme]-S-sulfanylcysteine. [Enzyme]-cysteine + L-Cysteine <=> [Enzyme]-S-sulfanylcysteine + L-Alanine (R07460, EC 2.8.1.7). Catalysed by cysteine desulfurase: nifS (CpB0891), nifS (CpB0408).
